Gut microbiome atlas model msp_0311: Amino sugar and nucleotide sugar metabolism
Organism: unclassified Clostridiales 5 (metagenomic species pangenome msp_0311)
12 reactions.
The model file names no subsystems; reactions are grouped by the subsystem or pathway that their identifiers have in BiGG, VMH, KEGG or MetaCyc, so a group may be only a fragment of its pathway.

1. Hexosaminidase, EC 3.2.1.52
   H2O + Chitobiose => 2 N-Acetyl-D-glucosamine  (cytosol)

2. N-Acetylneuraminate pyruvate-lyase, EC 4.1.3.3
   Neu5Ac <=> Pyruvate + N-Acetyl-D-mannosamine  (cytosol)

3. ATP:D-glucosamine phosphotransferase, EC 2.7.1.1, 2.7.1.8
   ATP + GLUM => ADP + D-Glucosamine phosphate  (cytosol)

4. D-Glucosamine-6-phosphate ketol-isomerase(deaminating), EC 3.5.99.6
   H2O + D-Glucosamine phosphate <=> NH3 + D-fructose-6-phosphate  (cytosol)

5. D-Glucosamine 1-phosphate 1,6-phosphomutase, EC 5.4.2.10, 5.4.2.2
   D-Glucosamine1-phosphate <=> D-Glucosamine phosphate  (cytosol)

6. Acetyl-CoA:D-glucosamine-1-phosphate N-acetyltransferase, EC 2.3.1.157, 2.3.1.4
   Acetyl-CoA + D-Glucosamine1-phosphate => CoA + H+ + N-Acetyl-D-glucosamine1-phosphate  (cytosol)

7. UTP:N-acetyl-alpha-D-glucosamine-1-phosphate uridylyltransferase, EC 2.7.7.23
   UTP + N-Acetyl-D-glucosamine1-phosphate <=> PPi + UDP-N-acetylglucosamine  (cytosol)

8. UDP-N-acetyl-D-glucosamine 2-epimerase, EC 5.1.3.14
   UDP-N-acetylglucosamine <=> UDP-N-acetyl-D-mannosamine  (cytosol)

9. rxn01953, EC 3.1.4.-, 5.1.3.14
   H2O + UDP-N-acetyl-D-mannosamine => UDP + N-Acetyl-D-mannosamine  (cytosol)

10. Phosphoenolpyruvate:UDP-N-acetyl-D-glucosamine, EC 2.5.1.7
   UDP-N-acetylglucosamine + Phosphoenolpyruvate <=> Phosphate + H+ + UDP-N-acetylglucosamine enolpyruvate  (cytosol)

11. UDP-N-acetylmuramate:NADP+ oxidoreductase, EC 1.1.1.158
   NADH + H+ + UDP-N-acetylglucosamine enolpyruvate => NAD + UDP-MurNAc  (cytosol)

12. UDP-N-acetylmuramate:NADP+ oxidoreductase, EC 1.1.1.158
   NADPH + H+ + UDP-N-acetylglucosamine enolpyruvate => NADP + UDP-MurNAc  (cytosol)